Pathway: beta-Lactam resistance - Dietzia psychralcaliphila
KEGG pathway dpc01501
Organism: Dietzia psychralcaliphila (Prokaryotes > Bacteria > Actinomycetota > Dietzia)
Projected from a reference pathway through KEGG orthologs, so not all of it need apply to this organism.
Class: Human Diseases > Drug resistance: antimicrobial

Interactions and regulation (reference wiring, genes placed by orthology):
  Key: -> activation, -| inhibition, => induced expression, =| repressed expression, --- binding, -+- dissociation, ..> indirect effect, -/- lost interaction, ... state change.
  beta-Lactam antibiotics -| A6048_06350 [ftsI]
  beta-Lactam antibiotics -> A6048_07665 [blaR1]

Genes:
  A6048_07665: hypothetical protein [K02172]
  A6048_06350: cell division protein FtsI [K03587; EC 3.4.16.4]
